Mitochondrial fatty acid beta-oxidation in Castor canadensis

Class: Lipid metabolism. Proteins placed by automatic annotation (unreviewed entries).

Member: medium-chain acyl-CoA dehydrogenase (EC 1.3.8.7). Genes: Acadm (A0A250Y0K7)
  hexanoyl-CoA + oxidized [electron-transfer flavoprotein] + H(+) = (2E)-hexenoyl-CoA + reduced [electron-transfer flavoprotein] [RHEA:43464]
  tetradecanoyl-CoA + oxidized [electron-transfer flavoprotein] + H(+) = (2E)-tetradecenoyl-CoA + reduced [electron-transfer flavoprotein] [RHEA:47316]
  oxidized [electron-transfer flavoprotein] + hexadecanoyl-CoA + H(+) = (2E)-hexadecenoyl-CoA + reduced [electron-transfer flavoprotein] [RHEA:43448]
  dodecanoyl-CoA + oxidized [electron-transfer flavoprotein] + H(+) = (2E)-dodecenoyl-CoA + reduced [electron-transfer flavoprotein] [RHEA:47296]
  a medium-chain 2,3-saturated fatty acyl-CoA + oxidized [electron-transfer flavoprotein] + H(+) = a medium-chain (2E)-enoyl-CoA + reduced [electron-transfer flavoprotein] [RHEA:14477]
  pentanoyl-CoA + oxidized [electron-transfer flavoprotein] + H(+) = (2E)-pentenoyl-CoA + reduced [electron-transfer flavoprotein] [RHEA:43456]
  decanoyl-CoA + oxidized [electron-transfer flavoprotein] + H(+) = (2E)-decenoyl-CoA + reduced [electron-transfer flavoprotein] [RHEA:48176]
  octanoyl-CoA + oxidized [electron-transfer flavoprotein] + H(+) = (2E)-octenoyl-CoA + reduced [electron-transfer flavoprotein] [RHEA:48180]
Member: long-chain-acyl-CoA dehydrogenase (EC 1.3.8.8). Genes: Acadl (A0A250YI69)
  hexanoyl-CoA + oxidized [electron-transfer flavoprotein] + H(+) = (2E)-hexenoyl-CoA + reduced [electron-transfer flavoprotein] [RHEA:43464]
  tetradecanoyl-CoA + oxidized [electron-transfer flavoprotein] + H(+) = (2E)-tetradecenoyl-CoA + reduced [electron-transfer flavoprotein] [RHEA:47316]
  oxidized [electron-transfer flavoprotein] + hexadecanoyl-CoA + H(+) = (2E)-hexadecenoyl-CoA + reduced [electron-transfer flavoprotein] [RHEA:43448]
  dodecanoyl-CoA + oxidized [electron-transfer flavoprotein] + H(+) = (2E)-dodecenoyl-CoA + reduced [electron-transfer flavoprotein] [RHEA:47296]
  decanoyl-CoA + oxidized [electron-transfer flavoprotein] + H(+) = (2E)-decenoyl-CoA + reduced [electron-transfer flavoprotein] [RHEA:48176]
  octanoyl-CoA + oxidized [electron-transfer flavoprotein] + H(+) = (2E)-octenoyl-CoA + reduced [electron-transfer flavoprotein] [RHEA:48180]
  a long-chain 2,3-saturated fatty acyl-CoA + oxidized [electron-transfer flavoprotein] + H(+) = a long-chain (2E)-enoyl-CoA + reduced [electron-transfer flavoprotein] [RHEA:17721]
  eicosanoyl-CoA + oxidized [electron-transfer flavoprotein] + H(+) = (2E)-eicosenoyl-CoA + reduced [electron-transfer flavoprotein] [RHEA:47236]
  octadecanoyl-CoA + oxidized [electron-transfer flavoprotein] + H(+) = (2E)-octadecenoyl-CoA + reduced [electron-transfer flavoprotein] [RHEA:47240]
  oxidized [electron-transfer flavoprotein] + (9Z)-octadecenoyl-CoA + H(+) = (2E,9Z)-octadecadienoyl-CoA + reduced [electron-transfer flavoprotein] [RHEA:47300]
  docosanoyl-CoA + oxidized [electron-transfer flavoprotein] + H(+) = (2E)-docosenoyl-CoA + reduced [electron-transfer flavoprotein] [RHEA:47228]
  (5Z)-tetradecenoyl-CoA + oxidized [electron-transfer flavoprotein] + H(+) = (2E,5Z)-tetradecadienoyl-CoA + reduced [electron-transfer flavoprotein] [RHEA:47448]
  tetracosanoyl-CoA + oxidized [electron-transfer flavoprotein] + H(+) = (2E)-tetracosenoyl-CoA + reduced [electron-transfer flavoprotein] [RHEA:47232]
  (5E)-tetradecenoyl-CoA + oxidized [electron-transfer flavoprotein] + H(+) = (2E,5E)-tetradecadienoyl-CoA + reduced [electron-transfer flavoprotein] [RHEA:49828]
